Organism: Mycoplasma todarodis. Proteins placed by automatic annotation (unreviewed entries).

Sub-pathway: protein N(6)-(lipoyl)lysine from lipoate
Step 1 of 2: lipoate--protein ligase (EC 6.3.1.20). Genes: C4B25_02595 (A0A4R0XQ02)
  L-lysyl-[lipoyl-carrier protein] + (R)-lipoate + ATP = N(6)-[(R)-lipoyl]-L-lysyl-[lipoyl-carrier protein] + AMP + diphosphate + H(+) [RHEA:49288]

Pathway: protein lipoylation via exogenous pathway (protein modification) in Mycoplasma todarodis.
